# D-Amino acid metabolism - Ursus arctos (brown bear)
KEGG pathway uah00470
Organism: Ursus arctos (brown bear) (Eukaryotes > Animals > Mammals > Carnivora)
The steps and any description are KEGG's general ones. This genome's genes are matched to them by orthology.
Class: Metabolism > Metabolism of other amino acids

Reactions
* cis-4-Hydroxy-D-proline => 1-Pyrroline-4-hydroxy-2-carboxylate. cis-4-Hydroxy-D-proline + Oxygen <=> 1-Pyrroline-4-hydroxy-2-carboxylate + Hydrogen peroxide (R04221, EC 1.4.3.3). Catalysed by D-amino-acid oxidase: DAO (113267077).
* D-Ornithine => 5-Amino-2-oxopentanoic acid. D-Ornithine + H2O + Oxygen <=> 5-Amino-2-oxopentanoic acid + Ammonia + Hydrogen peroxide (R02457, EC 1.4.3.3). Catalysed by D-amino-acid oxidase: DAO.
* D-Arginine => 5-Guanidino-2-oxopentanoate. D-Arginine + H2O + Oxygen <=> 5-Guanidino-2-oxopentanoate + Ammonia + Hydrogen peroxide (R02923, EC 1.4.3.3). Catalysed by D-amino-acid oxidase: DAO.
* D-Aspartate => Oxaloacetate. D-Aspartate + H2O + Oxygen <=> Oxaloacetate + Ammonia + Hydrogen peroxide (R00359, EC 1.4.3.1). Catalysed by D-aspartate oxidase: DDO (113264740).
* D-Glutamine => D-Glutamate. D-Glutamine + H2O <=> D-Glutamate + Ammonia (R01579, EC 3.5.1.2). Catalysed by glutaminase: GLS (113250653), GLS2 (113256415).
* D-Glutamate => 5-Oxo-D-proline. D-Glutamate <=> 5-Oxo-D-proline + H2O (R01583, EC 4.2.1.48). Catalysed by D-glutamate cyclase: DGLUCY (113267360).
* L-Serine <=> D-Serine (R00589, EC 5.1.1.18). Catalysed by serine racemase: SRR (113269141).
* D-Proline => 1-Pyrroline-2-carboxylate. D-Proline + Oxygen <=> 1-Pyrroline-2-carboxylate + Hydrogen peroxide (R02894, EC 1.4.3.3). Catalysed by D-amino-acid oxidase: DAO.

Compounds on the reference map, across all species
Pyruvate; L-Glutamate; 2-Oxoglutarate; Oxaloacetate; Glycine; L-Alanine; L-Lysine; L-Aspartate; L-Arginine; L-Glutamine; L-Serine; L-Methionine; L-Ornithine; L-Phenylalanine; Acetaldehyde; L-Cysteine; D-Alanine; Putrescine; L-Histidine; L-Proline; Phenylpyruvate; L-Threonine; D-Glutamate; D-Aspartate; 5-Aminopentanoate; 2,5-Dioxopentanoate; D-Ornithine; N-Acetyl-L-glutamate; LL-2,6-Diaminoheptanedioate; meso-2,6-Diaminoheptanedioate; UDP-N-acetylmuramoyl-L-alanyl-D-glutamate; D-Lysine; D-Serine; D-Proline; D-Arginine; D-Cysteine; D-Glutamine; D-Threonine; D-Methionine; D-Alanyl-D-alanine; 5-Amino-2-oxopentanoic acid; Hydroxyproline; 4-Methylthio-2-oxobutanoic acid; Bacitracin; Cadaverine; D-Lombricine; 5-Oxo-D-proline; D-Phenylalanine; N-Phospho-D-lombricine; 6-Amino-2-oxohexanoate; 2-Amino-4-oxopentanoic acid; cis-4-Hydroxy-D-proline; 1-Pyrroline-2-carboxylate; 5-Guanidino-2-oxopentanoate; 5-D-Glutamyl-D-glutamyl-peptide; (2R,4S)-2,4-Diaminopentanoate; O-D-Alanyl-poly(ribitol phosphate); 1-Pyrroline-4-hydroxy-2-carboxylate; D-Alanyl-alanyl-poly(glycerolphosphate); (2R,5S)-2,5-Diaminohexanoate; N-Acetyl-D-phenylalanine; 2-Amino-5-oxohexanoate; Linatine; 2-Oxo-4-hydroxy-5-aminovalerate; Pyrrole-2-carboxylate; D-Histidine; Staphylopine; (2S)-2-Amino-4-{[(1R)-1-carboxy-2-(1H-imidazol-4-yl)ethyl]amino}butanoate; N-Acetyl-D-glutamate

Related pathways
* Glycolysis / Gluconeogenesis; Citrate cycle (TCA cycle); Alanine, aspartate and glutamate metabolism; Glycine, serine and threonine metabolism; Cysteine and methionine metabolism; Lysine degradation; Arginine and proline metabolism; Histidine metabolism; Phenylalanine metabolism; Pyruvate metabolism
